CTP biosynthesis via salvage pathway in Latimeria chalumnae

Class: Pyrimidine metabolism. Proteins placed by automatic annotation (unreviewed entries).

Sub-pathway: CTP from cytidine
Step 1 of 3: uridine/cytidine kinase (EC 2.7.1.48). Genes: UCK1 (H3BDA7)
  uridine + ATP = UMP + ADP + H(+) [RHEA:16825]
  cytidine + ATP = CMP + ADP + H(+) [RHEA:24674]
Step 1 of 3: uridine/cytidine kinase (EC 2.7.1.48). Genes: UCK2A (H3ABU5)
  cytidine + ATP = CMP + ADP + H(+) [RHEA:24674]
  uridine + ATP = UMP + ADP + H(+) [RHEA:16825]
